A KEGG organism pathway
Organism: Lingula anatina (Eukaryotes > Animals > other Protostomes > Brachiopoda)
Derived from the reference map by orthology, which does not show that the pathway is active here.

[Interactions and regulation (reference wiring, genes placed by orthology)]
  LOC106180359 indirectly activates 106171253 [KRAS] group (106171253 [KRAS], 106159879 [MRAS], 106171929 [MRAS], LOC106166396).
  106171253 [KRAS] group indirectly activates LOC106155605.
  LOC106155605 activates 106171911 [AKT] by phosphorylation.
  106171911 [AKT] inhibits the complex of 106155018 [TSC2] + 106177516 [TSC1] by phosphorylation.
  The complex of 106155018 [TSC2] + 106177516 [TSC1] inhibits LOC106161031.
  LOC106161031 activates the complex of 106154098 [RAPTOR]/106167922 [RAPTOR] + 106163613 [DEPTOR]/LOC106171141 + 106162861 [MTOR] + LOC106152778.
  The complex of 106154098 [RAPTOR]/106167922 [RAPTOR] + 106163613 [DEPTOR]/LOC106171141 + 106162861 [MTOR] + LOC106152778 activates 106152028 [IGBP1]/LOC106161830 and 106160338 [RPS6KB].
  The complex of 106154098 [RAPTOR]/106167922 [RAPTOR] + 106163613 [DEPTOR]/LOC106171141 + 106162861 [MTOR] + LOC106152778 inhibits 106158387 [ULK1]/106153722 [ULK2]/106156501 [ULK2] and 106158979 [ATG13] by phosphorylation.
  106152028 [IGBP1]/LOC106161830 activates LOC106170761.
  LOC106170761 inhibits 106158387 [ULK1]/106153722 [ULK2]/106156501 [ULK2] by dephosphorylation.
  106158387 [ULK1]/106153722 [ULK2]/106156501 [ULK2] activates 106155585 [ATG2], 106165638 [RB1CC1], 106158979 [ATG13], 106171888 [BECN]/106171903 [BECN], 106164451 [AMBRA1] and 106170591 [SMCR8] by phosphorylation.
  106158387 [ULK1]/106153722 [ULK2]/106156501 [ULK2] activates 106157036 [ATG14L]/106177754 [ATG14L].
  106158387 [ULK1]/106153722 [ULK2]/106156501 [ULK2] binds 106163061 [ATG101]/106169766 [ATG101].
  106158979 [ATG13] activates 106166078 [ATG9]/106171792 [ATG9], 106157036 [ATG14L]/106177754 [ATG14L] and LOC106170179.
  106158979 [ATG13] binds 106165638 [RB1CC1] and 106163061 [ATG101]/106169766 [ATG101].
  106165638 [RB1CC1] activates 106155851 [ATG16L1]/106177136 [ATG16L1].
  LOC106170179 activates 106171888 [BECN]/106171903 [BECN].
  106171888 [BECN]/106171903 [BECN] activates 106153673 [NRBF2]/106153674 [NRBF2] and LOC106169742.
  106153673 [NRBF2]/106153674 [NRBF2] activates LOC106169742.
  LOC106169742 activates 1-Phosphatidyl-D-myo-inositol by phosphorylation.
  106157036 [ATG14L]/106177754 [ATG14L] activates 106153673 [NRBF2]/106153674 [NRBF2].
  106157036 [ATG14L]/106177754 [ATG14L] binds 106171888 [BECN]/106171903 [BECN].
  106155585 [ATG2] binds 106172375 [WIPI1_2] group (106172375 [WIPI1_2], 106151345 [WDR45], 106169614 [WDR45], 106173077 [WDR45]).
  106172375 [WIPI1_2] group activates 106155851 [ATG16L1]/106177136 [ATG16L1].
  106164451 [AMBRA1] activates 106171888 [BECN]/106171903 [BECN] by phosphorylation.
  106164451 [AMBRA1] activates 106154806 [TRAF6]/106168821 [TRAF6].
  106154806 [TRAF6]/106168821 [TRAF6] activates 106158387 [ULK1]/106153722 [ULK2]/106156501 [ULK2] by ubiquitination.
  106159657 [PIK3CA_B_D] group (106159657 [PIK3CA_B_D], 106159659 [PIK3CA_B_D], 106161512 [PIK3CA_B_D], 106161530 [PIK3CA_B_D], 106156763 [PIK3R1_2_3], 106170736 [PIK3R1_2_3]) activates Phosphatidylinositol-3,4,5-trisphosphate by phosphorylation.
  Phosphatidylinositol-3,4,5-trisphosphate activates LOC106155605.
  LOC106162681 inhibits Phosphatidylinositol-3,4,5-trisphosphate by dephosphorylation.
  106152593 [MAP2K1] activates LOC106170183 by phosphorylation.
  LOC106170183 activates the complex of 106155018 [TSC2] + 106177516 [TSC1] by phosphorylation.
  106163613 [DEPTOR]/LOC106171141 inhibits 106162861 [MTOR].
  106167428 [TBK1]/106176722 [TBK1] activates 106170591 [SMCR8] by phosphorylation.
  The complex of 106153716 [C9ORF72] + 106169977 [WDR41]/106178888 [WDR41] + 106170591 [SMCR8] activates 106166343 [RAB8A]/106162101 [RAB39B].
  106166343 [RAB8A]/106162101 [RAB39B] binds GDP.
  106166343 [RAB8A]/106162101 [RAB39B] binds GTP.
  106166343 [RAB8A]/106162101 [RAB39B] activates 106158993 [SQSTM1]/106166208 [SQSTM1]/112042683 [SQSTM1].
  106160658 [RAB1A] activates 106153716 [C9ORF72].
  106153716 [C9ORF72] binds 106158387 [ULK1]/106153722 [ULK2]/106156501 [ULK2], 106158979 [ATG13] and 106165638 [RB1CC1].
  106156050 [HIF1A] indirectly activates 106170584 [BNIP3].
  106170584 [BNIP3] inhibits LOC106161031.
  The complex of 106167121 [RRAGA_B]/106179458 [RRAGA_B] + 106155286 [RRAGC_D] activates the complex of 106154098 [RAPTOR]/106167922 [RAPTOR] + 106163613 [DEPTOR]/LOC106171141 + 106162861 [MTOR] + LOC106152778.
  LOC106152778 binds 106162861 [MTOR].
  LOC106166046 activates 106153756 [PRKAA]/106171922 [PRKAA] by phosphorylation.
  106153756 [PRKAA]/106171922 [PRKAA] activates the complex of 106155018 [TSC2] + 106177516 [TSC1] by phosphorylation.
  106153756 [PRKAA]/106171922 [PRKAA] inhibits 106154098 [RAPTOR]/106167922 [RAPTOR] by phosphorylation.
  106154098 [RAPTOR]/106167922 [RAPTOR] binds 106162861 [MTOR].
  106163961 [CAMKK2] activates 106153756 [PRKAA]/106171922 [PRKAA] by phosphorylation.
  106163922 [MAP3K7] activates 106153756 [PRKAA]/106171922 [PRKAA] by phosphorylation.
  106173017 [PKA] inhibits 106153756 [PRKAA]/106171922 [PRKAA], 106158387 [ULK1]/106153722 [ULK2]/106156501 [ULK2], 106158979 [ATG13] and 106154602 [GABARAP] group (106154602 [GABARAP], 106160890 [GABARAP], 106178447 [GABARAP], 106178512 [GABARAP], 106154233 [MAP1LC], 106156530 [MAP1LC], 106156668 [MAP1LC]) by phosphorylation.
  106175728 [TP53INP2]/106177993 [TP53INP2] activates LOC106170179 and 106154602 [GABARAP] group.
  106157043 [STX17] activates 106157036 [ATG14L]/106177754 [ATG14L].
  106157683 [SUPT20H]/106160263 [SUPT20H] activates 106166078 [ATG9]/106171792 [ATG9].
  106162333 [SH3GLB1]/106166222 [SH3GLB1] activates 106172243 [UVRAG]/106177412 [UVRAG] and 106166078 [ATG9]/106171792 [ATG9].
  106172243 [UVRAG]/106177412 [UVRAG] indirectly inhibits 106157036 [ATG14L]/106177754 [ATG14L].
  106172243 [UVRAG]/106177412 [UVRAG] activates LOC106157986/106172906 [RUBCN] and 106171888 [BECN]/106171903 [BECN].
  LOC106157986/106172906 [RUBCN] indirectly inhibits LOC106169742.
  LOC106154537 indirectly activates LOC106176904.
  106156059 [EIF2AK4] activates 106165642 [EIF2S1] by phosphorylation.
  LOC106158445 activates 106171888 [BECN]/106171903 [BECN] by phosphorylation.
  106163172 [HMGB1] activates 106171888 [BECN]/106171903 [BECN].
  106164475 [PIK3R4] activates LOC106169742.
  106174900 [MTMR3_4] inhibits 1-Phosphatidyl-1D-myo-inositol 3-phosphate by dephosphorylation.
  1-Phosphatidyl-1D-myo-inositol 3-phosphate activates 106172375 [WIPI1_2] group and 106159835 [ZFYVE1].
  106152589 [MTMR14]/LOC106178913 inhibits 1-Phosphatidyl-1D-myo-inositol 3-phosphate by dephosphorylation.
  106162377 [ATG7]/106164368 [ATG7] activates 106165540 [ATG12] and 106154602 [GABARAP] group.
  106165540 [ATG12] binds LOC106154920/106154921 [ATG5].
  106166458 [ATG10L] activates 106165540 [ATG12].
  106155851 [ATG16L1]/106177136 [ATG16L1] binds the complex of LOC106154920/106154921 [ATG5] + 106165540 [ATG12].
  106163474 [RAB33B]/106174305 [RAB33B] activates 106155851 [ATG16L1]/106177136 [ATG16L1].
  The complex of 106165540 [ATG12] + LOC106154920/106154921 [ATG5] + 106155851 [ATG16L1]/106177136 [ATG16L1] activates 106177197 [ATG3].
  The complex of 106165540 [ATG12] + LOC106154920/106154921 [ATG5] + 106155851 [ATG16L1]/106177136 [ATG16L1] indirectly activates 106154602 [GABARAP] group.
  106177197 [ATG3] activates 106154602 [GABARAP] group.
  106160314 [ATG4]/106163133 [ATG4]/106180057 [ATG4] activates 106154602 [GABARAP] group.
  Phosphatidylethanolamine binds 106154602 [GABARAP] group.
  106154602 [GABARAP] group binds 106158993 [SQSTM1] group (106158993 [SQSTM1], 106166208 [SQSTM1], 112042683 [SQSTM1], 106162507 [TAX1BP1], 106163814 [TAX1BP1], 106175544 [TAX1BP1], LOC106164305).
  106158993 [SQSTM1] group binds 106152458 [RP-S27Ae]/106157859 [RP-S27Ae]/106162602 [UBB_C].
  106157043 [STX17] binds 106170918 [SNAP29].
  106153596 [YKT6]/106167633 [YKT6] binds 106170918 [SNAP29].
  106154602 [GABARAP] group binds 106169995 [EPG5]/106172173 [EPG5], 106178352 [PLEKHM1], LOC106152717 group (LOC106152717, 106161510 [VPS16], LOC106161529, 106151553 [VPS18], LOC106150943, LOC106164366, 112041791 [VPS39], LOC106157191), 106178764 [BIRC6] and 106171055 [GORASP].
  106169995 [EPG5]/106172173 [EPG5] binds 106152747 [RAB7A]/106154174 [RAB7A]/106179534 [RAB7A].
  106171055 [GORASP] binds LOC106163698.
  LOC106152717 group binds 106152747 [RAB7A]/106154174 [RAB7A]/106179534 [RAB7A].
  106178352 [PLEKHM1] binds 106152747 [RAB7A]/106154174 [RAB7A]/106179534 [RAB7A].

[Genes]
  LOC106180359 (106180359): insulin-like [K04526]
  106159657: phosphatidylinositol 4,5-bisphosphate 3-kinase catalytic subunit alpha isoform-like [K00922; EC 2.7.1.153]
  106159659: phosphatidylinositol 4,5-bisphosphate 3-kinase catalytic subunit alpha isoform [K00922; EC 2.7.1.153]
  106161512: phosphatidylinositol 4,5-bisphosphate 3-kinase catalytic subunit beta isoform-like [K00922; EC 2.7.1.153]
  106161530: phosphatidylinositol 4,5-bisphosphate 3-kinase catalytic subunit beta isoform-like [K00922; EC 2.7.1.153]
  106156763: phosphatidylinositol 3-kinase regulatory subunit alpha-like isoform X1 [K02649]
  106170736: phosphatidylinositol 3-kinase regulatory subunit gamma [K02649]
  LOC106155605 (106155605): 3-phosphoinositide-dependent protein kinase 1 [K06276; EC 2.7.11.1]
  106171911: RAC-alpha serine/threonine-protein kinase isoform X1 [K04456; EC 2.7.11.1]
  LOC106162681 (106162681): phosphatidylinositol 3,4,5-trisphosphate 3-phosphatase and dual-specificity protein phosphatase PTEN [K01110; EC 3.1.3.16, 3.1.3.48, 3.1.3.67]
  106171253: GTPase HRas [K07827]
  106159879: ras-related protein M-Ras-like isoform X1 [K07831]
  106171929: ras-related protein M-Ras-like [K07831]
  LOC106166396 (106166396): ras-related protein R-Ras2-like [K07830]
  106152593: dual specificity mitogen-activated protein kinase kinase 1 isoform X1 [K04368; EC 2.7.12.2]
  LOC106170183 (106170183): mitogen-activated protein kinase 1 [K04371; EC 2.7.11.24]
  106156050: hypoxia-inducible factor 1-alpha isoform X1 [K08268]
  106155018: tuberin [K07207]
  106177516: hamartin isoform X1 [K07206]
  106170584: BCL2/adenovirus E1B 19 kDa protein-interacting protein 3 [K15464]
  LOC106161031 (106161031): GTP-binding protein Rheb [K07208]
  106154098: regulatory-associated protein of mTOR-like [K07204]
  106167922: regulatory-associated protein of mTOR-like [K07204]
  106163613: DEP domain-containing mTOR-interacting protein [K20402]
  LOC106171141 (106171141): DEP domain-containing mTOR-interacting protein-like [K20402]
  106162861: serine/threonine-protein kinase mTOR [K07203; EC 2.7.11.1]
  LOC106152778 (106152778): target of rapamycin complex subunit lst8 [K08266]
  106160338: ribosomal protein S6 kinase beta-1 [K04688; EC 2.7.11.1]
  106152028: immunoglobulin-binding protein 1b-like [K17606]
  LOC106161830 (106161830): immunoglobulin-binding protein 1 [K17606]
  LOC106170761 (106170761): serine/threonine-protein phosphatase 2A catalytic subunit beta isoform [K04382; EC 3.1.3.16]
  106158387: serine/threonine-protein kinase 4 homolog B-like [K21357; EC 2.7.11.1]
  106153722: serine/threonine-protein kinase ULK2 isoform X1 [K08269; EC 2.7.11.1]
  106156501: uncharacterized protein LOC106156501 [K08269; EC 2.7.11.1]
  106158979: autophagy-related protein 13 [K08331]
  106163061: autophagy-related protein 101 [K19730]
  106169766: autophagy-related protein 101-like [K19730]
  106165638: RB1-inducible coiled-coil protein 1 isoform X1 [K17589]
  106155585: autophagy-related protein 2 homolog B-like [K17906]
  106172375: WD repeat domain phosphoinositide-interacting protein 2 [K17908]
  106151345: WD repeat domain phosphoinositide-interacting protein 4 [K22991]
  106169614: WD repeat domain phosphoinositide-interacting protein 3 [K22991]
  106173077: WD repeat domain phosphoinositide-interacting protein 4-like [K22991]
  106166078: autophagy-related protein 9A [K17907]
  106171792: autophagy-related protein 9A [K17907]
  106157683: transcription factor SPT20 homolog [K21245]
  106160263: transcription factor SPT20 homolog [K21245]
  106170591: guanine nucleotide exchange protein SMCR8 isoform X1 [K23611]
  106169977: WD repeat-containing protein 41 isoform X1 [K23610]
  106178888: WD repeat-containing protein 41 isoform X1 [K23610]
  106153716: guanine nucleotide exchange C9orf72 isoform X1 [K23609]
  106166343: ras-related protein Rab-8A [K07901]
  106162101: ras-related protein Rab-39B [K07925]
  106158993: sequestosome-1-like [K14381]
  106166208: sequestosome-1 [K14381]
  112042683: uncharacterized protein LOC112042683 [K14381]
  106167428: serine/threonine-protein kinase TBK1-like [K05410; EC 2.7.11.10]
  106176722: serine/threonine-protein kinase TBK1-like [K05410; EC 2.7.11.10]
  106160658: ras-related protein ORAB-1 [K07874]
  106167121: ras-related GTP-binding protein A [K16185]
  106179458: ras-related GTP-binding protein A [K16185]
  106155286: ras-related GTP-binding protein C [K16186]
  LOC106166046 (106166046): serine/threonine-protein kinase STK11 [K07298; EC 2.7.11.1]
  106153756: 5'-AMP-activated protein kinase catalytic subunit alpha-2 isoform X1 [K07198; EC 2.7.11.31]
  106171922: serine/threonine-protein kinase AtPK2/AtPK19 [K07198; EC 2.7.11.31]
  106173017: cAMP-dependent protein kinase catalytic subunit alpha isoform X8 [K04345; EC 2.7.11.11]
  LOC106176904 (106176904): stress-activated protein kinase JNK [K04440; EC 2.7.11.24]
  106171888: beclin-1 [K08334]
  106171903: beclin-1-like [K08334]
  106153673: nuclear receptor-binding factor 2-like [K21246]
  106153674: nuclear receptor-binding factor 2 [K21246]
  106164475: phosphoinositide 3-kinase regulatory subunit 4 [K08333; EC 2.7.11.1]
  LOC106169742 (106169742): phosphatidylinositol 3-kinase catalytic subunit type 3 [K00914; EC 2.7.1.137]
  106157036: beclin 1-associated autophagy-related key regulator isoform X1 [K17889]
  106177754: beclin 1-associated autophagy-related key regulator-like [K17889]
  106164451: activating molecule in BECN1-regulated autophagy protein 1 [K17985]
  106154806: TNF receptor-associated factor 6 [K03175; EC 2.3.2.27]
  106168821: TNF receptor-associated factor 6 isoform X1 [K03175; EC 2.3.2.27]
  106175728: tumor protein p53-inducible nuclear protein 2 isoform X1 [K21247]
  106177993: tumor protein p53-inducible nuclear protein 2 isoform X1 [K21247]
  LOC106170179 (106170179): vacuole membrane protein 1 isoform X1 [K21248]
  106157043: syntaxin-17 [K08491]
  106172243: UV radiation resistance associated protein-like [K21249]
  106177412: UV radiation resistance associated protein [K21249]
  106162333: endophilin-B1-like [K11248]
  106166222: endophilin-B1 isoform X1 [K11248]
  LOC106157986 (106157986): run domain Beclin-1-interacting and cysteine-rich domain-containing protein [K19330]
  106172906: run domain Beclin-1-interacting and cysteine-rich domain-containing protein-like [K19330]
  106163961: calcium/calmodulin-dependent protein kinase kinase 1 isoform X1 [K07359; EC 2.7.11.17]
  106163922: mitogen-activated protein kinase kinase kinase 7-like isoform X1 [K04427; EC 2.7.11.25]
  LOC106154537 (106154537): serine/threonine-protein kinase/endoribonuclease IRE1 isoform X1 [K08852; EC 2.7.11.1, 3.1.26.-]
  LOC106158445 (106158445): death-associated protein kinase 1 isoform X1 [K08803; EC 2.7.11.1]
  106163172: high mobility group protein B2 [K10802]
  106156059: eIF-2-alpha kinase GCN2 isoform X1 [K16196; EC 2.7.11.1]
  106165642: eukaryotic translation initiation factor 2 subunit 1 [K03237]
  106174900: myotubularin-related protein 4 [K18082; EC 3.1.3.48, 3.1.3.64, 3.1.3.95]
  106152589: myotubularin-related protein 14-like [K18086; EC 3.1.3.64, 3.1.3.95]
  LOC106178913 (106178913): myotubularin-related protein 14-like [K18086; EC 3.1.3.64, 3.1.3.95]
  106159835: zinc finger FYVE domain-containing protein 1 [K17603]
  106165540: ubiquitin-like protein ATG12 [K08336]
  LOC106154920 (106154920): autophagy protein 5-like [K08339]
  106154921: autophagy protein 5 [K08339]
  106155851: autophagy-related protein 16-like [K17890]
  106177136: autophagy-related protein 16-1 isoform X1 [K17890]
  106162377: ubiquitin-like modifier-activating enzyme ATG7 [K08337]
  106164368: ubiquitin-like modifier-activating enzyme ATG7 [K08337]
  106166458: ubiquitin-like-conjugating enzyme ATG10 isoform X1 [K17888]
  106177197: ubiquitin-like-conjugating enzyme ATG3 [K08343]
  106163474: ras-related protein Rab-1C [K07920]
  106174305: putative Ras-related protein Rab-33 [K07920]
  106154602: gamma-aminobutyric acid receptor-associated protein [K08341]
  106160890: gamma-aminobutyric acid receptor-associated protein [K08341]
  106178447: autophagy-related protein 8 [K08341]
  106178512: gamma-aminobutyric acid receptor-associated protein-like 2 [K08341]
  106154233: microtubule-associated proteins 1A/1B light chain 3C-like [K10435]
  106156530: microtubule-associated proteins 1A/1B light chain 3C-like [K10435]
  106156668: microtubule-associated proteins 1A/1B light chain 3A [K10435]
  106160314: cysteine protease ATG4A-like [K08342; EC 3.4.22.-]
  106163133: cysteine protease ATG4A [K08342; EC 3.4.22.-]
  106180057: uncharacterized protein LOC106180057 [K08342; EC 3.4.22.-]
  106162507: uncharacterized protein LOC106162507 [K21347]
  106163814: tax1-binding protein 1 homolog [K21347]
  106175544: tax1-binding protein 1 homolog B-like [K21347]
  LOC106164305 (106164305): WD repeat and FYVE domain-containing protein 3 [K22262]
  106152458: ubiquitin-40S ribosomal protein S27a [K02977]
  106157859: ubiquitin-40S ribosomal protein S27a [K02977]
  106162602: ubiquitin-60S ribosomal protein L40 [K08770]
  106170918: synaptosomal-associated protein 29 [K08509]
  106153596: synaptobrevin homolog YKT6-like [K08516]
  106167633: synaptobrevin homolog YKT6-like [K08516]
  106169995: ectopic P granules protein 5 homolog [K23883]
  106172173: ectopic P granules protein 5 homolog isoform X1 [K23883]
  106178352: uncharacterized protein LOC106178352 isoform X1 [K23282]
  LOC106152717 (106152717): vacuolar protein sorting-associated protein 11 homolog [K20179]
  106161510: vacuolar protein sorting-associated protein 16 homolog [K20180]
  LOC106161529 (106161529): vacuolar protein sorting-associated protein 16 homolog [K20180]
  106151553: vacuolar protein sorting-associated protein 18 homolog [K20181]
  LOC106150943 (106150943): vacuolar protein sorting-associated protein 33A [K20182]
  LOC106164366 (106164366): vam6/Vps39-like protein [K20183]
  112041791: vam6/Vps39-like protein [K20183]
  LOC106157191 (106157191): vacuolar protein sorting-associated protein 41 homolog [K20184]
  106178764: baculoviral IAP repeat-containing protein 6 [K10586; EC 2.3.2.23]
  106171055: Golgi reassembly-stacking protein 2-like [K26797]
  106152747: ras-related protein Rab-7a [K07897; EC 3.6.5.2]
  106154174: ras-related protein Rab-7a isoform X1 [K07897; EC 3.6.5.2]
  106179534: ras-related protein Rab-7a [K07897; EC 3.6.5.2]
  LOC106163698 (106163698): LAMP family protein lmp-1 [K06528]
  106181895: lysosomal aspartic protease isoform X1 [K01379; EC 3.4.23.5]
  LOC106167236 (106167236): cathepsin L1 [K01365; EC 3.4.22.15]
  LOC106175074 (106175074): cathepsin L1 isoform X1 [K01365; EC 3.4.22.15]
  LOC106176188 (106176188): cathepsin L1 [K01365; EC 3.4.22.15]
  LOC106176985 (106176985): cathepsin L1 [K01365; EC 3.4.22.15]
  LOC106176987 (106176987): cathepsin L1 [K01365; EC 3.4.22.15]
  106176992: cathepsin L1-like [K01365; EC 3.4.22.15]
  LOC106177016 (106177016): cathepsin L1-like [K01365; EC 3.4.22.15]
  LOC106177017 (106177017): cathepsin L1 [K01365; EC 3.4.22.15]
  LOC106179292 (106179292): cathepsin L1 [K01365; EC 3.4.22.15]
  106173360: cathepsin B [K01363; EC 3.4.22.1]

[Compounds on the reference map, across all species]
GDP; GTP; Phosphatidylethanolamine; 1-Phosphatidyl-D-myo-inositol; 1-Phosphatidyl-1D-myo-inositol 3-phosphate; Phosphatidylinositol-3,4,5-trisphosphate

Name of this pathway: Autophagy - animal - Lingula anatina
KEGG pathway lak04140
Class: Cellular Processes > Transport and catabolism

Autophagy (or macroautophagy) is a cellular catabolic pathway involving in protein degradation, organelle turnover, and non-selective breakdown of cytoplasmic components, which is evolutionarily conserved among eukaryotes and exquisitely regulated. This progress initiates with production of the autophagosome, a double-membrane intracellular structure of reticular origin that engulfs cytoplasmic contents and ultimately fuses with lysosomes for cargo degradation. Autophagy is regulated in response to extra- or intracellular stress and signals such as starvation, growth factor deprivation and ER stress. Constitutive level of autophagy plays an important role in cellular homeostasis and maintains quality control of essential cellular components.

[Related pathways]
  Protein processing in endoplasmic reticulum; Lysosome; mTOR signaling pathway
